N-acetylmuramate degradation in Hymenobacter luteus

Class: Amino-sugar metabolism. Proteins placed by automatic annotation (unreviewed entries).

Member: N-acetylmuramic acid 6-phosphate etherase (EC 4.2.1.126). Genes: murQ (HNQ93_003230, A0A7W9T4Q3)
  N-acetyl-D-muramate 6-phosphate + H2O = N-acetyl-D-glucosamine 6-phosphate + (R)-lactate [RHEA:26410]
